Carbohydrate metabolism > sucrose metabolism > biosynthesis
Oryza brachyantha, MapMan bin assignment (PLAZA 5.0)

Identifier: 3.1.2
Parent bin: Carbohydrate metabolism > sucrose metabolism
Child terms with annotated genes: Carbohydrate metabolism > sucrose metabolism > biosynthesis > cytosolic triose-phosphate isomerase (2); Carbohydrate metabolism > sucrose metabolism > biosynthesis > cytosolic fructose-bisphosphate aldolase (5); Carbohydrate metabolism > sucrose metabolism > biosynthesis > cytosolic fructose-1,6-bisphosphatase (2); Carbohydrate metabolism > sucrose metabolism > biosynthesis > cytosolic phosphoglucose isomerase (1); Carbohydrate metabolism > sucrose metabolism > biosynthesis > cytosolic phosphoglucomutase (1); Carbohydrate metabolism > sucrose metabolism > biosynthesis > cytosolic UDP-glucose pyrophosphorylase (3); Carbohydrate metabolism > sucrose metabolism > biosynthesis > sucrose-phosphate synthase (5); Carbohydrate metabolism > sucrose metabolism > biosynthesis > sucrose-phosphate phosphatase (3)

Carbohydrate metabolism > sucrose metabolism > biosynthesis > cytosolic triose-phosphate isomerase (2):
- LOC102704015 (triosephosphate isomerase, cytosolic-like)
- LOC102715700 (triosephosphate isomerase, cytosolic)

Carbohydrate metabolism > sucrose metabolism > biosynthesis > cytosolic fructose-bisphosphate aldolase (5):
- LOC102701380 (fructose-bisphosphate aldolase 2, cytoplasmic-like)
- LOC102715352 (fructose-bisphosphate aldolase 3, cytoplasmic)
- LOC102721837 (fructose-bisphosphate aldolase 1, cytoplasmic)
- LOC102722882 (fructose-bisphosphate aldolase 1, cytoplasmic-like)
- OB06G28450

Carbohydrate metabolism > sucrose metabolism > biosynthesis > cytosolic fructose-1,6-bisphosphatase (2):
OB01G47190, OB05G25790

Carbohydrate metabolism > sucrose metabolism > biosynthesis > cytosolic phosphoglucose isomerase (1):
- LOC102706554 (glucose-6-phosphate isomerase, cytosolic B)

Carbohydrate metabolism > sucrose metabolism > biosynthesis > cytosolic phosphoglucomutase (1):
LOC102713531

Carbohydrate metabolism > sucrose metabolism > biosynthesis > cytosolic UDP-glucose pyrophosphorylase (3):
- OB01G24010
- LOC102708027 (UTP--glucose-1-phosphate uridylyltransferase-like)
- LOC102702411 (UTP--glucose-1-phosphate uridylyltransferase)

Carbohydrate metabolism > sucrose metabolism > biosynthesis > sucrose-phosphate synthase (5):
- OB11G16090
- LOC102716755 (probable sucrose-phosphate synthase 2)
- OB01G50740
- LOC102718101 (probable sucrose-phosphate synthase 4)
- LOC102710502 (probable sucrose-phosphate synthase 3)

Carbohydrate metabolism > sucrose metabolism > biosynthesis > sucrose-phosphate phosphatase (3):
- OB05G13000
- LOC102708121 (sucrose-phosphatase 2)
- LOC102701032 (probable sucrose-phosphatase 1)
